One subsystem of EMBL GEMs Marinomonas ushuaiensis DSM 15871, a genome-scale metabolic model of Marinomonas ushuaiensis DSM 15871: 9 reactions and 9 genes.
The model file names no subsystems; reactions are grouped by the subsystem or pathway that their identifiers have in BiGG, VMH, KEGG or MetaCyc, so a group may be only a fragment of its pathway.

- Nicotinamide adenine dinucleotide phosphate + D-Serine <-> 2-Aminomalonate semialdehyde + H+ + Nicotinamide adenine dinucleotide phosphate - reduced in the cytosol. D-serine dehydrogenase, encoded by WP_036163669.1.
- Nicotinamide adenine dinucleotide phosphate + L-Serine <-> 2-Aminomalonate semialdehyde + H+ + Nicotinamide adenine dinucleotide phosphate - reduced in the cytosol. L-serine dehydrogenase (EC 1.1.1.276), encoded by WP_036163669.1.
- ATP + (R)-Glycerate -> D-Glycerate 2-phosphate + ADP + H+ in the cytosol. Glycerate kinase (EC 2.7.1.31), encoded by WP_036157707.1.
- 3-Phospho-D-glycerate + Nicotinamide adenine dinucleotide -> 3-Phosphohydroxypyruvate + H+ + Nicotinamide adenine dinucleotide - reduced in the cytosol. Phosphoglycerate dehydrogenase (EC 1.1.1.95), encoded by WP_036157336.1 or WP_036158944.1.
- 3-Phosphohydroxypyruvate + L-Glutamate -> 2-Oxoglutarate + O-Phospho-L-serine in the cytosol. Phosphoserine transaminase (EC 2.6.1.52), encoded by WP_036163312.1.
- H2O + O-Phospho-L-serine -> Phosphate + L-Serine in the cytosol. Phosphoserine phosphatase (L-serine) (EC 3.1.3.3), encoded by WP_036161883.1 or WP_036162702.1.
- L-Serine + 5,6,7,8-Tetrahydrofolate <-> Glycine + H2O + 5,10-Methylenetetrahydrofolate in the cytosol. Glycine hydroxymethyltransferase, reversible (EC 2.1.2.1), encoded by WP_036164077.1.
- Acetyl-CoA + Glycine <-> L-2-Amino-3-oxobutanoate + Coenzyme A in the cytosol. Glycine C-acetyltransferase (EC 2.3.1.37), no gene assigned.
- L-Serine -> Ammonium + Pyruvate in the cytosol. L-serine deaminase (EC 4.3.1.19), encoded by WP_036161016.1.

Subsystem: Glycine and Serine Metabolism